Organism: Limosilactobacillus equigenerosi DSM 18793 = JCM 14505. Proteins placed by automatic annotation (unreviewed entries).

Sub-pathway: sn-glycerol 3-phosphate from glycerol
Step 1 of 1: glycerol kinase (EC 2.7.1.30). Genes: glpK (FC21_GL001268, A0A0R1UNC8)
  glycerol + ATP = sn-glycerol 3-phosphate + ADP + H(+) [RHEA:21644]

Pathway: glycerol degradation via glycerol kinase pathway (polyol metabolism) in Limosilactobacillus equigenerosi DSM 18793 = JCM 14505.
